Organism: Citrus clementina
Source: MapMan bin assignment (PLAZA 5.0)

Genes assigned to this bin (3):
- LOC18049759 (10 kDa chaperonin 2, chloroplastic)
- LOC18051283 (10 kDa chaperonin, mitochondrial)
- LOC18053301 (10 kDa chaperonin, mitochondrial)

MapMan bin: Protein homeostasis > protein quality control > Hsp60 chaperone system > Hsp60-co-chaperone (Hsp10)
Identifier: 19.1.7.3
Parent bin: Protein homeostasis > protein quality control > Hsp60 chaperone system
